A KEGG organism pathway
Organism: Cardiobacterium hominis (Prokaryotes > Bacteria > other Gammaproteobacteria > Cardiobacterium)
Projected from a reference pathway through KEGG orthologs, so not all of it need apply to this organism.
Only part of this genome's gene assignments is listed here.

Reaction sequence 1
(1) Phosphoenolpyruvate + D-Erythrose 4-phosphate => 2-Dehydro-3-deoxy-D-arabino-heptonate 7-phosphate. Phosphoenolpyruvate + D-Erythrose 4-phosphate + H2O <=> 2-Dehydro-3-deoxy-D-arabino-heptonate 7-phosphate + Orthophosphate (R01826, EC 2.5.1.54). Catalysed by 3-deoxy-7-phosphoheptulonate synthase: aroG (NCTC10426_01152).
(2) 2-Dehydro-3-deoxy-D-arabino-heptonate 7-phosphate => 3-Dehydroquinate. 2-Dehydro-3-deoxy-D-arabino-heptonate 7-phosphate <=> 3-Dehydroquinate + Orthophosphate (R03083, EC 4.2.3.4). Catalysed by 3-dehydroquinate synthase: aroB (NCTC10426_02264).
(3) 3-Dehydroquinate <=> 3-Dehydroshikimate. 3-Dehydroquinate <=> 3-Dehydroshikimate + H2O (R03084, EC 4.2.1.10). Catalysed by 3-dehydroquinate dehydratase II: aroQ (NCTC10426_01440).
(4) 3-Dehydroshikimate <=> Shikimate. Shikimate + NADP+ <=> 3-Dehydroshikimate + NADPH + H+ (R02413, EC 1.1.1.25). Catalysed by shikimate dehydrogenase: aroE (NCTC10426_01966).
(5) Shikimate => Shikimate 3-phosphate. ATP + Shikimate <=> ADP + Shikimate 3-phosphate (R02412, EC 2.7.1.71). Catalysed by shikimate kinase: aroK (NCTC10426_02028).
(6) Shikimate 3-phosphate <=> 5-O-(1-Carboxyvinyl)-3-phosphoshikimate. Phosphoenolpyruvate + Shikimate 3-phosphate <=> Orthophosphate + 5-O-(1-Carboxyvinyl)-3-phosphoshikimate (R03460, EC 2.5.1.19). Catalysed by 3-phosphoshikimate 1-carboxyvinyltransferase: aroA (NCTC10426_00098).
(7) 5-O-(1-Carboxyvinyl)-3-phosphoshikimate => Chorismate. 5-O-(1-Carboxyvinyl)-3-phosphoshikimate <=> Chorismate + Orthophosphate (R01714, EC 4.2.3.5). Catalysed by chorismate synthase: aroC (NCTC10426_01660).

Reaction sequence 2 (genes listed for only part of it)
(1) Chorismate => Anthranilate. Chorismate + Ammonia <=> Anthranilate + Pyruvate + H2O (R00985, EC 4.1.3.27). Catalysed by anthranilate synthase component I: trpE (NCTC10426_02365); anthranilate synthase component II: trpG (NCTC10426_01123). Alternatively: Chorismate + L-Glutamine <=> Anthranilate + Pyruvate + L-Glutamate (R00986, EC 4.1.3.27). Catalysed by anthranilate synthase component I: trpE; anthranilate synthase component II: trpG.
(2) Anthranilate <=> N-(5-Phospho-D-ribosyl)anthranilate. Reaction R01073.
(3) N-(5-Phospho-D-ribosyl)anthranilate <=> 1-(2-Carboxyphenylamino)-1-deoxy-D-ribulose 5-phosphate (R03509, EC 5.3.1.24). Catalysed by phosphoribosylanthranilate isomerase: trpF (NCTC10426_00167).
(4) 1-(2-Carboxyphenylamino)-1-deoxy-D-ribulose 5-phosphate <=> Indoleglycerol phosphate. 1-(2-Carboxyphenylamino)-1-deoxy-D-ribulose 5-phosphate <=> Indoleglycerol phosphate + CO2 + H2O (R03508, EC 4.1.1.48). Catalysed by indole-3-glycerol phosphate synthase: trpC (NCTC10426_01837).
(5) Indoleglycerol phosphate <=> L-Tryptophan. L-Serine + Indoleglycerol phosphate <=> L-Tryptophan + D-Glyceraldehyde 3-phosphate + H2O (R02722, EC 4.2.1.20). Catalysed by tryptophan synthase alpha chain: trpA (NCTC10426_00165); tryptophan synthase beta chain: trpB (NCTC10426_00166).

Further reactions
  Chorismate <=> Prephenate (R01715, EC 5.4.99.5). Catalysed by chorismate mutase / prephenate dehydratase: pheA (NCTC10426_00517).
  Prephenate => Phenylpyruvate. Prephenate <=> Phenylpyruvate + H2O + CO2 (R01373, EC 4.2.1.51). Catalysed by chorismate mutase / prephenate dehydratase: pheA.
  Phenylpyruvate <=> L-Phenylalanine. L-Phenylalanine + 2-Oxoglutarate <=> Phenylpyruvate + L-Glutamate (R00694, EC 2.6.1.1). Catalysed by aspartate aminotransferase: aspC (NCTC10426_01479).
  3-(4-Hydroxyphenyl)pyruvate <=> L-Tyrosine. L-Tyrosine + 2-Oxoglutarate <=> 3-(4-Hydroxyphenyl)pyruvate + L-Glutamate (R00734, EC 2.6.1.1). Catalysed by aspartate aminotransferase: aspC.
  L-Arogenate => L-Phenylalanine. L-Arogenate <=> L-Phenylalanine + H2O + CO2 (R00691, EC 4.2.1.51). Catalysed by chorismate mutase / prephenate dehydratase: pheA.
  Indoleglycerol phosphate <=> Indole. Indoleglycerol phosphate <=> Indole + D-Glyceraldehyde 3-phosphate (R02340, EC 4.2.1.20). Catalysed by tryptophan synthase alpha chain: trpA; tryptophan synthase beta chain: trpB.
  Indole => L-Tryptophan. L-Serine + Indole <=> L-Tryptophan + H2O (R00674, EC 4.2.1.20). Catalysed by tryptophan synthase alpha chain: trpA; tryptophan synthase beta chain: trpB.

The pathway described above: Phenylalanine, tyrosine and tryptophan biosynthesis - Cardiobacterium hominis
KEGG pathway chj00400
Class: Metabolism > Amino acid metabolism

Modules complete in this genome
  Shikimate pathway, phosphoenolpyruvate + erythrose-4P => chorismate (M00022)
  Tryptophan biosynthesis, chorismate => tryptophan (M00023)
